A KEGG organism pathway
Organism: Pseudomonas taetrolens (Prokaryotes > Bacteria > other Gammaproteobacteria > Pseudomonas)
The steps and any description are KEGG's general ones. This genome's genes are matched to them by orthology.

[Reactions]
  L-Tyrosine <=> 3-(4-Hydroxyphenyl)pyruvate. L-Tyrosine + 2-Oxoglutarate <=> 3-(4-Hydroxyphenyl)pyruvate + L-Glutamate (R00734, EC 2.6.1.1, 2.6.1.57, 2.6.1.9). Catalysed by aspartate aminotransferase: aspC_2 (NCTC10697_02995); histidinol-phosphate aminotransferase: hisC2 (NCTC10697_01564), hisC_1 (NCTC10697_03622); aromatic-amino-acid transaminase: tyrB (NCTC10697_02648).
  Prephenate => 3-(4-Hydroxyphenyl)pyruvate. Prephenate + NAD+ <=> 3-(4-Hydroxyphenyl)pyruvate + CO2 + NADH + H+ (R01728, EC 1.3.1.12). Catalysed by cyclohexadieny/prephenate dehydrogenase / 3-phosphoshikimate 1-carboxyvinyltransferase: aroA (NCTC10697_01565).

This pathway is Novobiocin biosynthesis - Pseudomonas taetrolens.
KEGG pathway ptae00401
Class: Metabolism > Biosynthesis of other secondary metabolites
